Target: Arl5c
Organism: Mus musculus (translated from human by orthology)
Evidence: text mining, prediction, high-throughput screens or automatic expansion of pathway diagrams; not curated as such by hand
Identifier: Q6P068
Protein name: ADP-ribosylation factor-like protein 5C

Text-mined or predicted regulation:
1. Transcription factors without a cited paper, each regulates transcription of Arl5c: Cebpa, Ctcf, Egr1, Fos, Tal1, Tfap2c [PAZAR, DoRothEA confidence D]; Lyl1 [HOCOMOCO, ReMap, DoRothEA confidence C]